# Nucleotide excision repair - Campylobacter bilis
KEGG pathway cbii03420
Organism: Campylobacter bilis (Prokaryotes > Bacteria > Campylobacterota > Campylobacter)
Genes are placed on KEGG's reference pathway by orthology. The organism may not use every step.
Only part of this genome's gene assignments is listed here.
Class: Genetic Information Processing > Replication and repair

[Genes]
- ligA (ACEN41_02500): NAD-dependent DNA ligase LigA [K01972; EC 6.5.1.2]
- uvrB (ACEN41_02895): excinuclease ABC subunit B [K03702]
